# Pantothenate and CoA biosynthesis - Burkholderia cenocepacia H111
KEGG pathway bceo00770
Organism: Burkholderia cenocepacia H111 (Prokaryotes > Bacteria > Betaproteobacteria > Burkholderia)
The steps and any description are KEGG's general ones. This genome's genes are matched to them by orthology.
Class: Metabolism > Metabolism of cofactors and vitamins

## Pantothenate biosynthesis, valine/L-aspartate => pantothenate (module M00119, complete in this genome)
Step 1: L-Valine <=> 3-Methyl-2-oxobutanoic acid. L-Valine + 2-Oxoglutarate <=> 3-Methyl-2-oxobutanoic acid + L-Glutamate (R01214, EC 2.6.1.42). Catalysed by branched-chain amino acid aminotransferase: ilvE (I35_2701).
Step 2: 3-Methyl-2-oxobutanoic acid => 2-Dehydropantoate. 5,10-Methylenetetrahydrofolate + 3-Methyl-2-oxobutanoic acid + H2O <=> Tetrahydrofolate + 2-Dehydropantoate (R01226, EC 2.1.2.11). Catalysed by 3-methyl-2-oxobutanoate hydroxymethyltransferase: I35_4373, panB (I35_0610).
Step 3: 2-Dehydropantoate <=> (R)-Pantoate. (R)-Pantoate + NADP+ <=> 2-Dehydropantoate + NADPH + H+ (R02472, EC 1.1.1.169). Catalysed by 2-dehydropantoate 2-reductase: I35_1922, I35_2610, I35_7268, I35_7381, I35_2651, I35_5856.
Step 4: New starting compound: L-Aspartate => beta-Alanine. L-Aspartate <=> beta-Alanine + CO2 (R00489, EC 4.1.1.11). Catalysed by aspartate 1-decarboxylase: panD (I35_2513).
Step 5: (R)-Pantoate + beta-Alanine => Pantothenate. ATP + (R)-Pantoate + beta-Alanine <=> AMP + Diphosphate + Pantothenate (R02473, EC 6.3.2.1). Catalysed by pantoate--beta-alanine ligase: panC (I35_2512).

## Coenzyme A biosynthesis, pantothenate => CoA (module M00120, complete in this genome)
Step 1: Pantothenate => D-4'-Phosphopantothenate. ATP + Pantothenate <=> ADP + D-4'-Phosphopantothenate (R03018, EC 2.7.1.33). Catalysed by type III pantothenate kinase: I35_2972.
Step 2: D-4'-Phosphopantothenate => (R)-4'-Phosphopantothenoyl-L-cysteine. CTP + D-4'-Phosphopantothenate + L-Cysteine <=> CMP + Diphosphate + (R)-4'-Phosphopantothenoyl-L-cysteine (R04231, EC 6.3.2.5). Catalysed by phosphopantothenoylcysteine decarboxylase / phosphopantothenate---cysteine ligase: dfp (I35_2586).
Step 3: (R)-4'-Phosphopantothenoyl-L-cysteine => Pantetheine 4'-phosphate. (R)-4'-Phosphopantothenoyl-L-cysteine <=> Pantetheine 4'-phosphate + CO2 (R03269, EC 4.1.1.36). Catalysed by phosphopantothenoylcysteine decarboxylase / phosphopantothenate---cysteine ligase: dfp.
Step 4: Pantetheine 4'-phosphate <=> Dephospho-CoA. ATP + Pantetheine 4'-phosphate <=> Diphosphate + Dephospho-CoA (R03035, EC 2.7.7.3). Catalysed by pantetheine-phosphate adenylyltransferase: coaD (I35_2874).
Step 5: Dephospho-CoA => CoA. ATP + Dephospho-CoA <=> ADP + CoA (R00130, EC 2.7.1.24). Catalysed by dephospho-CoA kinase: coaE (I35_0427).

## Pyrimidine degradation, uracil => beta-alanine, thymine => 3-aminoisobutanoate (module M00046, complete in this genome)
Step 1: Uracil <=> 5,6-Dihydrouracil. 5,6-Dihydrouracil + NAD+ <=> Uracil + NADH + H+ (R00977, EC 1.3.1.1). Catalysed by dihydropyrimidine dehydrogenase (NAD+) subunit PreT: I35_7857; dihydropyrimidine dehydrogenase (NAD+) subunit PreA: I35_7856.
Step 2: 5,6-Dihydrouracil => 3-Ureidopropionate. 5,6-Dihydrouracil + H2O <=> 3-Ureidopropionate (R02269, EC 3.5.2.2). Catalysed by dihydropyrimidinase: dhT (I35_7854).
Step 3: 3-Ureidopropionate => beta-Alanine. 3-Ureidopropionate + H2O <=> beta-Alanine + CO2 + Ammonia (R00905, EC 3.5.1.6). Catalysed by beta-ureidopropionase / N-carbamoyl-L-amino-acid hydrolase: I35_4245, I35_1137, I35_7143, I35_5068, I35_7858.
Step 4: New starting compound: Thymine => (R)-5,6-Dihydrothymine. (R)-5,6-Dihydrothymine + NAD+ <=> Thymine + NADH + H+ (R11026, EC 1.3.1.1). Catalysed by dihydropyrimidine dehydrogenase (NAD+) subunit PreT: I35_7857; dihydropyrimidine dehydrogenase (NAD+) subunit PreA: I35_7856.
Step 5: (R)-5,6-Dihydrothymine => (R)-3-Ureidoisobutyrate. (R)-5,6-Dihydrothymine + H2O <=> (R)-3-Ureidoisobutyrate (R03055, EC 3.5.2.2). Catalysed by dihydropyrimidinase: dhT.
Step 6: (R)-3-Ureidoisobutyrate => (R)-3-Amino-2-methylpropanoate. (R)-3-Ureidoisobutyrate + H2O <=> (R)-3-Amino-2-methylpropanoate + CO2 + Ammonia (R04666, EC 3.5.1.6). Catalysed by beta-ureidopropionase / N-carbamoyl-L-amino-acid hydrolase: I35_4245, I35_1137, I35_7143, I35_5068, I35_7858.

## Further reactions
3-Aminopropanal => beta-Alanine. 3-Aminopropanal + NAD+ + H2O <=> beta-Alanine + NADH + H+ (R00904, EC 1.2.1.3). Catalysed by aldehyde dehydrogenase (NAD+): I35_7291, I35_2484, I35_5951, I35_7136, I35_7415, I35_1748.
CoA + Apo-[acyl-carrier protein] => Acyl-carrier protein + Adenosine 3',5'-bisphosphate. CoA + Apo-[acyl-carrier protein] <=> Adenosine 3',5'-bisphosphate + Acyl-carrier protein (R01625, EC 2.7.8.7, 2.7.8.-). Catalysed by holo-[acyl-carrier protein] synthase: acpS (I35_1006); 4'-phosphopantetheinyl transferase: I35_2176.
Pyruvate => (S)-2-Acetolactate. (S)-2-Acetolactate + CO2 <=> 2 Pyruvate (R00226, EC 2.2.1.6). Catalysed by acetolactate synthase I/II/III large subunit: I35_4715, ilvG (I35_0070), ilvI (I35_2284), I35_5724; acetolactate synthase I/III small subunit: ilvH (I35_2283).
(S)-2-Acetolactate => (R)-2,3-Dihydroxy-3-methylbutanoate. (R)-2,3-Dihydroxy-3-methylbutanoate + NADP+ <=> (S)-2-Acetolactate + NADPH + H+ (R04439, EC 1.1.1.86). Catalysed by ketol-acid reductoisomerase: ilvC (I35_2282).
(R)-2,3-Dihydroxy-3-methylbutanoate => 3-Methyl-2-oxobutanoic acid. (R)-2,3-Dihydroxy-3-methylbutanoate <=> 3-Methyl-2-oxobutanoic acid + H2O (R04441, EC 4.2.1.9). Catalysed by dihydroxy-acid dehydratase: ilvD (I35_5110), ilvD (I35_2532).
Pantetheine => Pantetheine 4'-phosphate. ATP + Pantetheine <=> ADP + Pantetheine 4'-phosphate (R02971, EC 2.7.1.33). Catalysed by type III pantothenate kinase: I35_2972.
N-((R)-Pantothenoyl)-L-cysteine => (R)-4'-Phosphopantothenoyl-L-cysteine. ATP + N-((R)-Pantothenoyl)-L-cysteine <=> ADP + (R)-4'-Phosphopantothenoyl-L-cysteine (R04391, EC 2.7.1.33). Catalysed by type III pantothenate kinase: I35_2972.

## Modules complete in this genome
Valine/isoleucine biosynthesis, pyruvate => valine / 2-oxobutanoate => isoleucine (M00019)
Pyrimidine degradation, uracil => beta-alanine, thymine => 3-aminoisobutanoate (M00046)
Pantothenate biosynthesis, valine/L-aspartate => pantothenate (M00119)
Coenzyme A biosynthesis, pantothenate => CoA (M00120)
